One subsystem of EMBL GEMs Syntrophorhabdus aromaticivorans UI, a genome-scale metabolic model of Syntrophorhabdus aromaticivorans UI: 6 reactions and 8 genes.
The model file names no subsystems; reactions are grouped by the subsystem or pathway that their identifiers have in BiGG, VMH, KEGG or MetaCyc, so a group may be only a fragment of its pathway.

1. Isobutyryl-CoA mutase, EC 5.4.99.13
   Butanoyl-CoA <-> Isobutyryl-CoA  (cytosol)

2. Inositol 2-dehydrogenase, EC 1.1.1.18
   Myo-Inositol + NAD+ -> H+ + NADH + 2-Inosose  (cytosol)
   Genes: WP_084219025.1

3. 2-ketoglutarate ferredoxin oxidoreductase
   2-Oxoglutarate + CoA + Ferredoxin (oxidized form 4:2) -> CO2 + H+ + Succinyl-CoA + Ferredoxin (reduced form 4:2)  (cytosol)
   Genes: WP_028893232.1 and WP_028893233.1 and WP_028893234.1 and WP_028893319.1

4. 3-oxoacid CoA-transferase (Succinyl-CoA: 4-hydroxybutanoate)
   Gamma-hydroxybutyrate + Succinyl-CoA <-> Succinate + 4-Hydroxybutanoyl-CoA  (cytosol)

5. Pyruvate,phosphate dikinase., EC 2.7.9.1
   ATP + Phosphate + Pyruvate -> AMP + H+ + Phosphoenolpyruvate + Diphosphate  (cytosol)
   Genes: WP_028893252.1 or WP_051408801.1

6. Vinylacetyl-CoA Delta-isomerase, EC 5.3.3.3
   Vinylacetyl-CoA <-> Crotonoyl-CoA  (cytosol)
   Genes: WP_028893254.1

Genes: WP_084219025.1, WP_028893232.1, WP_028893233.1, WP_028893234.1, WP_028893319.1, WP_028893252.1, WP_051408801.1, WP_028893254.1

Subsystem: Central Metabolism